EMBL GEMs Sorangium cellulosum So ce56 So ce 56: Fatty acid activation
Organism: Sorangium cellulosum So ce56 So ce 56
6 reactions and 4 genes.
The model file names no subsystems; reactions are grouped by the subsystem or pathway that their identifiers have in BiGG, VMH, KEGG or MetaCyc, so a group may be only a fragment of its pathway.

reaction | equation | compartment | EC | gene rule | PMID
Fatty acid  CoA ligase  hexadecanoate | ATP + CoA + Hexadecanoate (n-C16:0) → AMP + Palmitoyl-CoA (n-C16:0CoA) + Diphosphate | cytosol | 6.2.1.3 | WP_012235162.1 or WP_012236455.1 or WP_012237902.1 or WP_012240249.1 | -
Fatty acid  CoA ligase  hexadecenoate | ATP + CoA + Hexadecenoate (n-C16:1) → AMP + Hexadecenoyl-CoA (n-C16:1CoA) + Diphosphate | cytosol | - | WP_012235162.1 or WP_012236455.1 or WP_012240249.1 | -
Fatty acid  CoA ligase  octadecanoate | ATP + CoA + Octadecanoate (n-C18:0) → AMP + Diphosphate + Stearoyl-CoA (n-C18:0CoA) | cytosol | 6.2.1.3 | WP_012235162.1 | -
Fatty acid  CoA ligase  octadecenoate | ATP + CoA + Octadecenoate (n-C18:1) → AMP + Octadecenoyl-CoA (n-C18:1CoA) + Diphosphate | cytosol | - | WP_012235162.1 or WP_012236455.1 or WP_012240249.1 | -
Fatty-acid--CoA ligase | ATP + CoA + Arachidic acid → AMP + Diphosphate + Arachidyl coenzyme A | cytosol | - | WP_012235162.1 | -
Fatty-acid--CoA ligase (octanoate) | ATP + CoA + Octanoate (n-C8:0) → AMP + Octanoyl-CoA (n-C8:0CoA) + Diphosphate | cytosol | 6.2.1.3 | WP_012235162.1 | -